# Flt1
Organism: Rattus norvegicus (translated from human by orthology)
Identifier: P53767
Protein name: Vascular endothelial growth factor receptor 1

Regulation collected from pathway and interaction resources:
- Phosphorylation at Tyr1169 by Flt1 [SIGNOR; PMID 9299537]; Flt1 [HPRD, KEA, Li2012, PhosphoSite, SIGNOR, phosphoELM; PMID 9299537]
- Phosphorylation at Tyr1213 by Flt1 [SIGNOR; PMID 11583921, 9722576]
- Phosphorylation at Tyr1242 by Flt1 [SIGNOR; PMID 9722576]
- Phosphorylation at Tyr1325 by Flt1 [SIGNOR; PMID 9722576]